# SapurV1A.0202s0430 targets

Organism: Salix purpurea
Source: PlantRegMap
Method: promoter motif matches that lie in conserved elements or pass the FunTFBS conservation filter

Targets with a functional binding site (FunTFBS) (24):
SapurV1A.3400s0040 SapurV1A.0222s0090 SapurV1A.1796s0030 SapurV1A.0387s0040 SapurV1A.0096s0250 SapurV1A.0003s0080 SapurV1A.0529s0090 SapurV1A.0869s0190 SapurV1A.1829s0030 SapurV1A.1223s0020 SapurV1A.0041s0850 SapurV1A.0622s0090 SapurV1A.0002s0580 SapurV1A.0209s0330 SapurV1A.0084s0320 SapurV1A.0635s0070 SapurV1A.2306s0040 SapurV1A.0201s0120 SapurV1A.0344s0180 SapurV1A.0235s0140 SapurV1A.0389s0350 SapurV1A.0008s1120 SapurV1A.0765s0050 SapurV1A.0750s0050

Targets with a motif in a conserved element (22):
SapurV1A.0003s0450, SapurV1A.0017s0040, SapurV1A.0027s0570, SapurV1A.0113s0280, SapurV1A.0119s0500, SapurV1A.0156s0240, SapurV1A.0167s0020, SapurV1A.0238s0150, SapurV1A.0255s0280, SapurV1A.0340s0160, SapurV1A.0454s0020, SapurV1A.0558s0090, SapurV1A.0606s0020, SapurV1A.0670s0220, SapurV1A.0675s0010, SapurV1A.0823s0120, SapurV1A.0878s0090, SapurV1A.1131s0070, SapurV1A.1640s0100, SapurV1A.1985s0030, SapurV1A.1985s0040, SapurV1A.3703s0010
